# Chromatin organisation > post-translational histone modification > histone deacetylation > HD1 histone deacetylase family > class-I histone deacetylase activities > SNL-HDA19 histone deacetylase complex > key scaffold component SNL

Organism: Punica granatum
Source: MapMan bin assignment (PLAZA 5.0)

Genes assigned to this bin (1):
- PGR142G2915

Identifier: 12.3.2.1.1.2.2
Parent bin: Chromatin organisation > post-translational histone modification > histone deacetylation > HD1 histone deacetylase family > class-I histone deacetylase activities > SNL-HDA19 histone deacetylase complex
